LRRK1: predicted functional interactions
Reactome functional interaction network. Organism: Homo sapiens.

LRRK1 has a predicted functional interaction (classifier score) with TEC (0.88).